Organism: Thiohalospira halophila DSM 15071. Proteins placed by automatic annotation (unreviewed entries).

Member: molybdopterin synthase (EC 2.8.1.12). Genes: SAMN05660831_01840 (A0A1I1TAK6)
  2 [molybdopterin-synthase sulfur-carrier protein]-C-terminal-Gly-aminoethanethioate + cyclic pyranopterin phosphate + H2O = molybdopterin + 2 [molybdopterin-synthase sulfur-carrier protein]-C-terminal Gly-Gly + 2 H(+) [RHEA:26333]
Member: molybdopterin molybdotransferase (EC 2.10.1.1). Genes: SAMN05660831_00608 (A0A1I1P5C4)
  adenylyl-molybdopterin + molybdate = Mo-molybdopterin + AMP + H(+) [RHEA:35047]
Member: GTP 3',8-cyclase (EC 4.1.99.22). Genes: moaA (SAMN05660831_01833, A0A1I1TDX7)
  GTP + AH2 + S-adenosyl-L-methionine = (8S)-3',8-cyclo-7,8-dihydroguanosine 5'-triphosphate + 5'-deoxyadenosine + L-methionine + A + H(+) [RHEA:49576]
Member: cyclic pyranopterin monophosphate synthase (EC 4.6.1.17). Genes: moaC (SAMN05660831_01842, A0A1I1TAN4)
  (8S)-3',8-cyclo-7,8-dihydroguanosine 5'-triphosphate = cyclic pyranopterin phosphate + diphosphate [RHEA:49580]
Other members. Genes: SAMN05660831_01899 (A0A1I1TNT4)

Pathway: molybdopterin biosynthesis (cofactor biosynthesis) in Thiohalospira halophila DSM 15071.
